Protein biosynthesis > organelle machinery > plastidial ribosome > large ribosomal subunit proteome > component psRPL24
Zostera marina, MapMan bin assignment (PLAZA 5.0)

Identifier: 17.7.2.1.22
Parent bin: Protein biosynthesis > organelle machinery > plastidial ribosome > large ribosomal subunit proteome

Genes assigned to this bin (1):
- Zosma03g31650
